Regulation of endogenous retroelements by the Human Silencing Hub (HUSH) complex

Organism: Gallus gallus
Source: Reactome R-GGA-9843970; GO: transposable element silencing by heterochromatin formation (GO:0141005)

Inferred computationally, by protein orthology, from the curated human pathway; names of forms and residue numbers follow that pathway's proteins.

Part of: Regulation of endogenous retroelements

References, PMID: 26022416, 30487602, 34878926, 34794168, 29728366, 29211708, 36754727, 30809215

Steps, following the curated links (steps without a link are placed after those that make their inputs):

Step 1. SETDB1 in me3-K16-ATF7IP:SETDB1:MORC2:HUSH complex:L1 RNA trimethylates lysine-9 of histone H3 (H3K9me3)
Equation: Nucleosome + 6 SAM → Nucleosome with H3K9me3 + 6 SAH
Location: nucleoplasm
Catalyst: me3-K16-ATF7IP:SETDB1:MORC2:HUSH complex:L1 RNA, histone H3 methyltransferase activity (active unit: SETDB1)
Where:
  Nucleosome = complex of 2 Histone H3, 2 Histone H2B, 2 H4-I, 2 Histone H2A
  Histone H3 = any of H3-VII (H3-I)(1-136), H3-X (H3-IX)
  Histone H2B = any of H2B-VI (H2B-I), Homologues of HIST3H2BB, H2BK1
  Homologues of HIST3H2BB = any of HIST1H2B5L, H2B-VI (H2B-I), H2B-V, H2B-VII, H2B-VIII
  Histone H2A = any of HIST1H2AC homologue H2AC32, A0A8V0YLZ9(2-130), A0A8V0YLZ9(2-129), H2A-IX, H2AX
  SAM = S-adenosyl-L-methionine zwitterion
  Nucleosome with H3K9me3 = complex of 2 Histone H2B, 2 H4-I, 2 H3K9me3, 2 Histone H2A
  H3K9me3 = any of Me3K10-HIST2H3A (H3-I), Me3K-10-H3F3A (H3-IX)
  Me3K10-HIST2H3A (H3-I): with N6,N6,N6-trimethyl-L-lysine at 10
  Me3K-10-H3F3A (H3-IX): with N6,N6,N6-trimethyl-L-lysine at 10
  SAH = S-adenosyl-L-homocysteine zwitterion
  me3-K16-ATF7IP:SETDB1:MORC2:HUSH complex:L1 RNA = complex of HUSH complex:L1 RNA, me3-K16-ATF7IP:SETDB1, MORC1
  HUSH complex:L1 RNA = complex of Ghost homologue of L1HS,L1PA2,L1PA3 RNA, HUSH complex
  HUSH complex = complex of FAM208A, MPHOSPH8, 2 PPHLN1
  me3-K16-ATF7IP:SETDB1 = complex of SETDB1, me3-K16-ATF7IP
  me3-K16-ATF7IP: with N6,N6,N6-trimethyl-L-lysine at 16
References, PMID: 34794168
Followed by: step 2

Step 2. MPHOSPH8 (MPP8) in HUSH complex binds histone H3 trimethyl-lysine 9 (H3K9me3) in L1HS,L1PA2,3 heterochromatin
Equation: HUSH complex + L1HS,L1PA2,3:Nucleosome with H2K9me3 → HUSH complex:L1HS,L1PA2,3:Nucleosome with H3K9me3
Location: nucleoplasm
Where:
  L1HS,L1PA2,3:Nucleosome with H2K9me3 = complex of Nucleosome with H3K9me3, Ghost homologue of L1HS,L1PA2,3
  HUSH complex:L1HS,L1PA2,3:Nucleosome with H3K9me3 = complex of HUSH complex, L1HS,L1PA2,3:Nucleosome with H2K9me3
References, PMID: 22022377, 26022416, 20871592, 29728366, 29211708, 33009411, 32976585

Step 3. SETDB1 in me3-K16-ATF7IP:SETDB1:MORC2:HUSH complex:L1HS,L1PA2,3 heterochromatin trimethylates lysine-9 of histone H3 in adjacent nucleosome
Equation: Nucleosome + 6 SAM → Nucleosome with H3K9me3 + 6 SAH
Location: nucleoplasm
Catalyst: me3-K16-ATF7IP:SETDB1:MORC2:HUSH complex:L1HS,L1PA2,3:Nucleosome with H3K9me3, histone H3 methyltransferase activity (active unit: SETDB1)
Where:
  me3-K16-ATF7IP:SETDB1:MORC2:HUSH complex:L1HS,L1PA2,3:Nucleosome with H3K9me3 = complex of HUSH complex:L1HS,L1PA2,3:Nucleosome with H3K9me3, me3-K16-ATF7IP:SETDB1, MORC1
References, PMID: 26022416, 27732843, 34794168, 29211708

Members (19): A0A8V0YLZ9, ATF7IP, FAM208A, H2A-IX, H2AC32, H2AX, H2B-I, H2B-V, H2B-VII, H2B-VIII, H2BK1, H3-I, H3-IX, H4-I, HIST1H2B5L, MORC1, MPHOSPH8, PPHLN1, SETDB1